MapMan bin: Cytoskeleton organisation > microfilament network > actin polymerisation > SCAR/WAVE ARP2/3-activating complex > component ABIL
Species: Ananas comosus
Database: MapMan bin assignment (PLAZA 5.0)
Identifier: 20.2.2.2.5
Parent bin: Cytoskeleton organisation > microfilament network > actin polymerisation > SCAR/WAVE ARP2/3-activating complex

Genes assigned to this bin (6):
Aco004457, Aco005555, Aco005834, Aco015827, LOC109716624, LOC109716967
